Organism: Pseudocercospora musae. Proteins placed by automatic annotation (unreviewed entries).

Other members. Genes: AC579_8394 (A0A139I967)

Pathway: IMP biosynthesis via salvage pathway (purine metabolism) in Pseudocercospora musae.
